1 2 Propanediol Catabolism in Oceanobacillus rekensis PT 11
Subsystem of EMBL GEMs Oceanobacillus rekensis PT 11, a genome-scale metabolic model of Oceanobacillus rekensis PT 11. It holds 3 reactions and 1 gene.
The model file names no subsystems; reactions are grouped by the subsystem or pathway that their identifiers have in BiGG, VMH, KEGG or MetaCyc, so a group may be only a fragment of its pathway.

1. R Propane 1 2 diol dehydratase
   (R)-Propane-1,2-diol -> H2O + Propanal  (cytosol)

2. Alcohol dehydrogenase Propanal, EC 1.1.1.202
   H+ + NADH + Propanal <-> NAD+ + 1-Propanol  (cytosol)

3. Methylmalonate-semialdehyde dehydrogenase (propanol), EC 1.2.1.87
   CoA + NAD+ + Propanal <-> H+ + NADH + Propanoyl-CoA  (cytosol)
   Genes: WP_087972370.1